Glycerolipid metabolism in Streptomyces atroolivaceus NRRL ISP 5137
Subsystem of EMBL GEMs Streptomyces atroolivaceus NRRL ISP 5137, a genome-scale metabolic model of Streptomyces atroolivaceus NRRL ISP 5137. It holds 3 reactions and 8 genes.
The model file names no subsystems; reactions are grouped by the subsystem or pathway that their identifiers have in BiGG, VMH, KEGG or MetaCyc, so a group may be only a fragment of its pathway.

1. Alcohol dehydrogenase  glycerol  NADP (ALCD19y), EC 1.1.1.72
   D-Glyceraldehyde + H+ + Nicotinamide adenine dinucleotide phosphate - reduced → Glycerol + Nicotinamide adenine dinucleotide phosphate  (cytosol)
   Genes: ACWM3M_RS14935 or ACWM3M_RS06205

2. Dihydroxyacetone kinase (DHAK), EC 2.7.1.29
   ATP + Dihydroxyacetone → ADP + Dihydroxyacetone phosphate + H+  (cytosol)
   Genes: dhaL or ACWM3M_RS29330

3. D-Glyceraldehyde dehydrogenase (GLYALDDr), EC 1.2.1.3
   D-Glyceraldehyde + H2O + Nicotinamide adenine dinucleotide → (R)-Glycerate + 2 H+ + Nicotinamide adenine dinucleotide - reduced  (cytosol)
   Genes: ACWM3M_RS12910 or WP_033301776.1 or ACWM3M_RS29345 or exaC